polyhydroxybutanoate biosynthesis in Minicystis rosea
Subsystem of Minicystis-rosea (paromita98/RECONSTRUCTION-OF-GENOME-SCALE-METABOLIC-MODEL), a genome-scale metabolic model of Minicystis rosea. It holds 11 reactions and 12 genes.

reaction | equation | compartment | EC | gene rule | PMID
Acetyl-CoA:acetyl-CoA C-acetyltransferase | 2 Acetyl-CoA <-> CoA + Acetoacetyl-CoA | cytosol | 2.3.1.16, 2.3.1.9 | NZ_CP016211_1_11582027_11580825 or NZ_CP016211_1_11746248_11747453 or NZ_CP016211_1_11976313_11975165 or NZ_CP016211_1_12117659_12118888 or NZ_CP016211_1_13986125_13987357 or NZ_CP016211_1_3589610_3588408 or NZ_CP016211_1_3790429_3789248 | -
(R)-3-Hydroxybutanoyl-CoA:NADP+ oxidoreductase | H+ + NADPH + Acetoacetyl-CoA -> NADP + (R)-3-Hydroxybutanoyl-CoA | cytosol | 1.1.1.36 | NZ_CP016211_1_11580720_11578555 or NZ_CP016211_1_3588339_3586228 | -
(S)-3-Hydroxybutanoyl-CoA:NADP+ oxidoreductase | 2 H+ + NADPH + Acetoacetyl-CoA -> NADP + 3-Hydroxybutanoyl-CoA | cytosol | 1.1.1.36 | NZ_CP016211_1_11580720_11578555 or NZ_CP016211_1_3588339_3586228 or NZ_CP016211_1_12355973_12355128 | -
3_Hydroxybutyryl_CoA_reductase | NAD + M_3_Hydroxybutyryl_CoA <-> 2 H+ + NADH + Acetoacetyl-CoA | cytosol | 1.1.1.36 | NZ_CP016211_1_11580720_11578555 or NZ_CP016211_1_3588339_3586228 | -
butanoyl-CoA:acetyl-CoA C-butanoyltransferase | Acetyl-CoA + Butyryl-CoA <-> CoA + 3-Oxohexanoyl-CoA | cytosol | 2.3.1.16, 2.3.1.9 | NZ_CP016211_1_11582027_11580759 or NZ_CP016211_1_11746263_11747450 | -
(3R)-3-Hydroxyacyl-CoA:NADP+ oxidoreductase | H+ + NADPH + 3-Oxohexanoyl-CoA <-> NADP + (R)-Hydroxyhexanoyl-CoA | cytosol | 1.1.1.36 | NZ_CP016211_1_11580720_11578555 or NZ_CP016211_1_3588339_3586228 | -
(3R)-3-Hydroxyacyl-CoA:NADP+ oxidoreductase | NADP + (R)-3-Hydroxyacyl-CoA <-> H+ + NADPH + 3-Oxoacyl-CoA | cytosol | 1.1.1.36 | NZ_CP016211_1_11580720_11578555 or NZ_CP016211_1_3588339_3586228 | -
(3R)-3-Hydroxyacyl-CoA:NADP+ oxidoreductase | H+ + NADPH + 3-Oxodecanoyl-CoA <-> NADP + (R)-Hydroxydecanoyl-CoA | cytosol | 1.1.1.36 | NZ_CP016211_1_11580720_11578555 or NZ_CP016211_1_3588339_3586228 | -
(R)-Hydroxyacyl-CoA:NADP oxidoreductase | H+ + NADPH + 3-Oxododecanoyl-CoA <-> NADP + (R)-3-Hydroxydodecanoyl-CoA | cytosol | 1.1.1.36 | NZ_CP016211_1_11580720_11578555 or NZ_CP016211_1_3588339_3586228 | -
(3R)-3-Hydroxyacyl-CoA:NADP+ oxidoreductase | H+ + NADPH + 3-Oxotetradecanoyl-CoA <-> NADP + (R)-3-hydroxytetradecanoyl-coa | cytosol | 1.1.1.36 | NZ_CP016211_1_11580720_11578555 or NZ_CP016211_1_3588339_3586228 | -
(3R)-3-Hydroxyacyl-CoA:NADP+ oxidoreductase | H+ + NADPH + 3-Oxooctanoyl-CoA <-> NADP + (R)-Hydroxyoctanoyl-CoA | cytosol | 1.1.1.36 | NZ_CP016211_1_11580720_11578555 or NZ_CP016211_1_3588339_3586228 | -

Genes: NZ_CP016211_1_11582027_11580825, NZ_CP016211_1_11746248_11747453, NZ_CP016211_1_11976313_11975165, NZ_CP016211_1_12117659_12118888, NZ_CP016211_1_13986125_13987357, NZ_CP016211_1_3589610_3588408, NZ_CP016211_1_3790429_3789248, NZ_CP016211_1_11582027_11580759, NZ_CP016211_1_11746263_11747450, NZ_CP016211_1_11580720_11578555, NZ_CP016211_1_3588339_3586228, NZ_CP016211_1_12355973_12355128